Valine, leucine, and isoleucine metabolism in Rhodomicrobium vannielii ATCC 17100
Subsystem of EMBL GEMs Rhodomicrobium vannielii ATCC 17100, a genome-scale metabolic model of Rhodomicrobium vannielii ATCC 17100. It holds 15 reactions and 13 genes.
The model file names no subsystems; reactions are grouped by the subsystem or pathway that their identifiers have in BiGG, VMH, KEGG or MetaCyc, so a group may be only a fragment of its pathway.

- H+ + 2 Pyruvate => (S)-2-Acetolactate + CO2 in the cytosol. Acetolactate synthase (EC 2.2.1.6), encoded by WP_013419888.1 and WP_013419889.1.
- (R)-2,3-Dihydroxy-3-methylbutanoate + Nicotinamide adenine dinucleotide phosphate <=> (S)-2-Acetolactate + H+ + Nicotinamide adenine dinucleotide phosphate - reduced in the cytosol. Ketol-acid reductoisomerase (2,3-dihydroxy-3-methylbutanoate) (EC 1.1.1.86), encoded by WP_013419890.1.
- (R)-2,3-Dihydroxy-3-methylbutanoate => 3-Methyl-2-oxobutanoate + H2O in the cytosol. Dihydroxy-acid dehydratase (2,3-dihydroxy-3-methylbutanoate) (EC 4.2.1.9), encoded by WP_013420314.1.
- 3-Methyl-2-oxobutanoate + Acetyl-CoA + H2O => 3-Carboxy-3-hydroxy-4-methylpentanoate + Coenzyme A + H+ in the cytosol. 2-isopropylmalate synthase (EC 2.3.3.13), encoded by WP_013418802.1 or WP_013419315.1 or WP_013419323.1.
- 2-Isopropylmaleate + H2O <=> 3-Carboxy-3-hydroxy-4-methylpentanoate in the cytosol. 2-isopropylmalate hydratase (EC 4.2.1.33), encoded by WP_013420900.1 or (WP_013420213.1 and WP_013420900.1).
- 2-Oxoglutarate + L-Valine <=> 3-Methyl-2-oxobutanoate + L-Glutamate in the cytosol. Valine transaminase (EC 2.6.1.6), encoded by WP_013417919.1.
- 2-Oxoglutarate + L-Isoleucine <=> (S)-3-Methyl-2-oxopentanoate + L-Glutamate in the cytosol. Isoleucine transaminase (EC 2.6.1.42), encoded by WP_013417919.1.
- 4-Methyl-2-oxopentanoate + L-Glutamate => 2-Oxoglutarate + L-Leucine in the cytosol. Leucine transaminase (irreversible) (EC 2.6.1.67), encoded by WP_013417919.1.
- 3-Carboxy-2-hydroxy-4-methylpentanoate + Nicotinamide adenine dinucleotide => 3-Carboxy-4-methyl-2-oxopentanoate + H+ + Nicotinamide adenine dinucleotide - reduced in the cytosol. 3-isopropylmalate dehydrogenase (EC 1.1.1.85), encoded by WP_013420777.1.
- 3-Carboxy-4-methyl-2-oxopentanoate + H+ => 4-Methyl-2-oxopentanoate + CO2 in the cytosol. 2-Oxo-4-methyl-3-carboxypentanoate decarboxylation (EC 1.1.1.85), spontaneous (no gene).
- 3-Carboxy-2-hydroxy-4-methylpentanoate <=> 2-Isopropylmaleate + H2O in the cytosol. 3-isopropylmalate dehydratase (EC 4.2.1.33), encoded by WP_013420900.1 or (WP_013420213.1 and WP_013420900.1).
- L-Threonine => 2-Oxobutanoate + Ammonium in the cytosol. L-threonine deaminase (EC 4.3.1.19), encoded by WP_013418547.1 or WP_013419752.1.
- 2-Oxobutanoate + H+ + Pyruvate => (S)-2-Aceto-2-hydroxybutanoate + CO2 in the cytosol. 2-aceto-2-hydroxybutanoate synthase (EC 2.2.1.6), encoded by WP_013419888.1 and WP_013419889.1.
- (S)-2-Aceto-2-hydroxybutanoate + H+ + Nicotinamide adenine dinucleotide phosphate - reduced <=> (R)-2,3-Dihydroxy-3-methylpentanoate + Nicotinamide adenine dinucleotide phosphate in the cytosol. Ketol-acid reductoisomerase (2-Acetolactate) (EC 1.1.1.86), encoded by WP_013419890.1.
- (R)-2,3-Dihydroxy-3-methylpentanoate => (S)-3-Methyl-2-oxopentanoate + H2O in the cytosol. Dihydroxy-acid dehydratase (2,3-dihydroxy-3-methylpentanoate) (EC 4.2.1.9), encoded by WP_013420314.1.